Nitrogen metabolism - Methylorubrum populi
KEGG pathway mpo00910
Organism: Methylorubrum populi (Prokaryotes > Bacteria > Alphaproteobacteria > Methylorubrum)
Derived from the reference map by orthology, which does not show that the pathway is active here.
Class: Metabolism > Energy metabolism

## Assimilatory nitrate reduction, nitrate => ammonia (module M00531, complete in this genome)
(1) Nitrate <=> Nitrite. Nitrite + Acceptor + H2O <=> Nitrate + Reduced acceptor (R00798, EC 1.7.99.-). Catalysed by assimilatory nitrate reductase catalytic subunit: Mpop_3417.
(2) Nitrite => Ammonia. Ammonia + 2 H2O + 6 Oxidized ferredoxin <=> Nitrite + 6 Reduced ferredoxin + 6 H+ (R00790, EC 1.7.7.1). Catalysed by ferredoxin-nitrite reductase: Mpop_5008. Alternatively: Ammonia + 3 NAD+ + 2 H2O <=> Nitrite + 3 NADH + 3 H+ (R00787, EC 1.7.1.4). Catalysed by nitrite reductase [NAD(P)H] large subunit: Mpop_5009. Alternatively: Ammonia + 3 NADP+ + 2 H2O <=> Nitrite + 3 NADPH + 3 H+ (R00789, EC 1.7.1.4). Catalysed by nitrite reductase [NAD(P)H] large subunit: Mpop_5009.

## Further reactions
- Ammonia => L-Glutamine. ATP + L-Glutamate + Ammonia <=> ADP + Orthophosphate + L-Glutamine (R00253, EC 6.3.1.2). Catalysed by glutamine synthetase: Mpop_2332, Mpop_2333, Mpop_3904.
- L-Glutamate <=> Ammonia. L-Glutamate + NADP+ + H2O <=> 2-Oxoglutarate + Ammonia + NADPH + H+ (R00248, EC 1.4.1.13). Catalysed by glutamate synthase (NADPH) large chain: Mpop_3462; glutamate synthase (NADPH) small chain: Mpop_3465.
- L-Glutamine => L-Glutamate. 2 L-Glutamate + NADP+ <=> L-Glutamine + 2-Oxoglutarate + NADPH + H+ (R00114, EC 1.4.1.13). Catalysed by glutamate synthase (NADPH) large chain: Mpop_3462; glutamate synthase (NADPH) small chain: Mpop_3465.
- CO2 => HCO3-. HCO3- + H+ <=> CO2 + H2O (R10092, EC 4.2.1.1). Catalysed by carbonic anhydrase: Mpop_1526, Mpop_2945.
- HCO3- + Cyanate => Carbamate. Cyanate + H+ + HCO3- <=> CO2 + Carbamate (R03546, EC 4.2.1.104). Catalysed by cyanate lyase: Mpop_2892.
- 2-Nitropropane => Nitrite. Ethylnitronate + Oxygen + Reduced FMN <=> Acetaldehyde + Nitrite + FMN + H2O (R00025, EC 1.13.12.16). Catalysed by nitronate monooxygenase: Mpop_5278.
- Formamide => Ammonia + Formate. Formamide + H2O <=> Formate + Ammonia (R00524, EC 3.5.1.49). Catalysed by formamidase: Mpop_3566; formamidase: Mpop_1114.
- Nitrile => Ammonia. Nitrile + 2 H2O <=> Carboxylate + Ammonia (R00540, EC 3.5.5.1). Catalysed by nitrilase: Mpop_0056, Mpop_1560.

## Other genes on the map
- Mpop_0382: major facilitator superfamily MFS_1 [K02575]
- Mpop_3774: putative nitrate transporter component, NrtA [K15576]
- Mpop_4663: ABC transporter nitrate-binding protein [K15576]
- Mpop_5012: twin-arginine translocation pathway signal [K15576]
- Mpop_4662: nitrate ABC transporter, inner membrane subunit [K15577]
- Mpop_5011: nitrate ABC transporter, inner membrane subunit [K15577]
- Mpop_4661: nitrate ABC transporter, ATPase subunits C and D [K15578; EC 7.3.2.4]
- Mpop_5010: nitrate ABC transporter, ATPase subunits C and D [K15578; EC 7.3.2.4]

## Modules complete in this genome
- Assimilatory nitrate reduction, nitrate => ammonia (M00531)
